Organism: Anser brachyrhynchus. Proteins placed by automatic annotation (unreviewed entries).

Sub-pathway: pyruvate from L-alanine
Step 1 of 1: alanine transaminase (EC 2.6.1.2). Genes: GPT2 (A0A8B9BBJ9)
  L-alanine + 2-oxoglutarate = pyruvate + L-glutamate [RHEA:19453]

Pathway: L-alanine degradation via transaminase pathway (amino-acid degradation) in Anser brachyrhynchus.
